A KEGG organism pathway
Organism: Streptomyces mirabilis (Prokaryotes > Bacteria > Actinomycetota > Streptomyces)
Derived from the reference map by orthology, which does not show that the pathway is active here.
Only part of this genome's gene assignments is listed here.

Reaction sequence 1 (genes listed for only part of it):
1. 5-Phospho-alpha-D-ribose 1-diphosphate <=> 1-(5-Phospho-D-ribosyl)-ATP. 1-(5-Phospho-D-ribosyl)-ATP + Diphosphate <=> ATP + 5-Phospho-alpha-D-ribose 1-diphosphate (R01071, EC 2.4.2.17). Catalysed by ATP phosphoribosyltransferase: SMIR_32775.
2. 1-(5-Phospho-D-ribosyl)-ATP => Phosphoribosyl-AMP. 1-(5-Phospho-D-ribosyl)-ATP + H2O <=> Phosphoribosyl-AMP + Diphosphate (R04035, EC 3.6.1.31). Catalysed by phosphoribosyl-ATP pyrophosphohydrolase: SMIR_32770.
3. Phosphoribosyl-AMP => 5-(5-Phospho-D-ribosylaminoformimino)-1-(5-phosphoribosyl)-imidazole-4-carboxamide. Phosphoribosyl-AMP + H2O <=> 5-(5-Phospho-D-ribosylaminoformimino)-1-(5-phosphoribosyl)-imidazole-4-carboxamide (R04037, EC 3.5.4.19). Catalysed by phosphoribosyl-AMP cyclohydrolase: hisI (SMIR_28750).
4. 5-(5-Phospho-D-ribosylaminoformimino)-1-(5-phosphoribosyl)-imidazole-4-carboxamide <=> N-(5'-Phospho-D-1'-ribulosylformimino)-5-amino-1-(5''-phospho-D-ribosyl)-4-imidazolecarboxamide (R04640, EC 5.3.1.16). Catalysed by phosphoribosyl isomerase A: priA (SMIR_28720).
5. N-(5'-Phospho-D-1'-ribulosylformimino)-5-amino-1-(5''-phospho-D-ribosyl)-4-imidazolecarboxamide => D-erythro-1-(Imidazol-4-yl)glycerol 3-phosphate. N-(5'-Phospho-D-1'-ribulosylformimino)-5-amino-1-(5''-phospho-D-ribosyl)-4-imidazolecarboxamide + L-Glutamine <=> D-erythro-1-(Imidazol-4-yl)glycerol 3-phosphate + 1-(5'-Phosphoribosyl)-5-amino-4-imidazolecarboxamide + L-Glutamate (R04558, EC 4.3.2.10). Catalysed by imidazole glycerol-phosphate synthase subunit HisF: hisF (SMIR_28730); imidazole glycerol-phosphate synthase subunit HisH: hisH (SMIR_28715).
6. D-erythro-1-(Imidazol-4-yl)glycerol 3-phosphate => 3-(Imidazol-4-yl)-2-oxopropyl phosphate. D-erythro-1-(Imidazol-4-yl)glycerol 3-phosphate <=> 3-(Imidazol-4-yl)-2-oxopropyl phosphate + H2O (R03457, EC 4.2.1.19). Catalysed by imidazoleglycerol-phosphate dehydratase: hisB (SMIR_28705).
7. 3-(Imidazol-4-yl)-2-oxopropyl phosphate <=> L-Histidinol phosphate. Reaction R03243.
8. L-Histidinol phosphate => L-Histidinol. L-Histidinol phosphate + H2O <=> L-Histidinol + Orthophosphate (R03013, EC 3.1.3.15). Catalysed by histidinol-phosphatase: hisN (SMIR_11700).
9. L-Histidinol => L-Histidinal. L-Histidinol + NAD+ <=> L-Histidinal + NADH + H+ (R03012, EC 1.1.1.23). Catalysed by histidinol dehydrogenase: hisD (SMIR_28695).
10. L-Histidinal => L-Histidine. L-Histidinal + H2O + NAD+ <=> L-Histidine + NADH + H+ (R01163, EC 1.1.1.23). Catalysed by histidinol dehydrogenase: hisD.

Reaction sequence 2 (genes listed for only part of it):
1. L-Histidine => Urocanate. L-Histidine <=> Urocanate + Ammonia (R01168, EC 4.3.1.3). Catalysed by histidine ammonia-lyase: SMIR_22615.
2. Urocanate => 4-Imidazolone-5-propanoate. 4-Imidazolone-5-propanoate <=> Urocanate + H2O (R02914, EC 4.2.1.49). Catalysed by urocanate hydratase: SMIR_22655.
3. 4-Imidazolone-5-propanoate => N-Formimino-L-glutamate. 4-Imidazolone-5-propanoate + H2O <=> N-Formimino-L-glutamate (R02288, EC 3.5.2.7). Catalysed by imidazolonepropionase: hutI (SMIR_22670).
4. N-Formimino-L-glutamate => N-Formyl-L-glutamate. Reaction R02286.
5. N-Formyl-L-glutamate => L-Glutamate. Reaction R00525.

Further reactions:
- Imidazole-4-acetaldehyde => Imidazole-4-acetate. Imidazole-4-acetaldehyde + NAD+ + H2O <=> Imidazole-4-acetate + NADH + H+ (R04065, EC 1.2.1.3). Catalysed by aldehyde dehydrogenase (NAD+): SMIR_13280, SMIR_16250, SMIR_27205, SMIR_30980, SMIR_38120.
- N-Methylhistamine => Methylimidazole acetaldehyde. N-Methylhistamine + H2O + Oxygen <=> Methylimidazole acetaldehyde + Ammonia + Hydrogen peroxide (R04674, EC 1.4.3.4). Catalysed by monoamine oxidase: SMIR_33500.

Name of this pathway: Histidine metabolism - Streptomyces mirabilis
KEGG pathway smib00340
Class: Metabolism > Amino acid metabolism

Modules complete in this genome:
- Histidine biosynthesis, PRPP => histidine (M00026)
